Pathway: Polyketide sugar unit biosynthesis - Vreelandella aquamarina Althf1
KEGG pathway haxi00523
Organism: Vreelandella aquamarina Althf1 (Prokaryotes > Bacteria > other Gammaproteobacteria > Vreelandella)
Derived from the reference map by orthology, which does not show that the pathway is active here.
Class: Metabolism > Metabolism of terpenoids and polyketides

dTDP-L-Rha biosynthesis, Glc-1P => dTDP-L-Rha (module M00793, complete in this genome)
(1) D-Glucose 1-phosphate => dTDP-glucose. dTTP + D-Glucose 1-phosphate <=> Diphosphate + dTDP-glucose (R02328, EC 2.7.7.24). Catalysed by glucose-1-phosphate thymidylyltransferase: rffH (HAALTHF_28130n).
(2) dTDP-glucose => dTDP-4-oxo-6-deoxy-D-glucose. dTDP-glucose <=> dTDP-4-oxo-6-deoxy-D-glucose + H2O (R06513, EC 4.2.1.46). Catalysed by dTDP-glucose 4,6-dehydratase: HAALTHF_28060n, HAALTHF_28070n.
(3) dTDP-4-oxo-6-deoxy-D-glucose <=> dTDP-4-dehydro-beta-L-rhamnose (R06514, EC 5.1.3.13). Catalysed by dTDP-4-dehydrorhamnose 3,5-epimerase: HAALTHF_28140n.
(4) dTDP-4-dehydro-beta-L-rhamnose => dTDP-L-rhamnose. dTDP-L-rhamnose + NADP+ <=> dTDP-4-dehydro-beta-L-rhamnose + NADPH + H+ (R02777, EC 1.1.1.133). Catalysed by dTDP-4-dehydrorhamnose reductase: HAALTHF_28110n, HAALTHF_28120n.

Modules complete in this genome
dTDP-L-Rha biosynthesis, Glc-1P => dTDP-L-Rha (M00793)
